GDP-L-galactose biosynthesis

Organism: Eutrema salsugineum
Source: EsalsugineumCyc enzyme list, placed on PMN pathways by enzyme name (computationally predicted pathway/genome database)
The source copy stores no step order; order and directions below are inferred from shared metabolites.

Identifier: PWY-5115
Pathway class: GDP-sugar Biosynthesis
Linked pathways: GDP-α-D-mannose -> GDP-mannose biosynthesis; GDP-β-L-galactose -> L-ascorbate biosynthesis I (L-galactose pathway)
Evidence in the reference record: computational

Summary (from the reference record of this pathway):
General Information: GDP-L-galactose is a nucleotide-sugar that is used as biosynthetic precursor of L-galactosyl residues in polysaccharides and oligosaccharides in plants [PMID 15134748, 14991405]. The L-galactosyl residues of cell wall polysaccharides, as well as those of glycoproteins only represent relatively minor components of those compounds, which helps explain the relative scarcity of information available concerning their biosynthesis. Importantly, GDP-L-galactose is also used in L-ascorbate biosynthesis I (L-galactose pathway) in plants. Enzymatic steps: The key enzyme for the conversion of GDP-D-mannose to GDP-L-galactose is the bifunctional GDP-D-mannose 3",5"-epimerase (GME) which catalyzes the reversible, dual epimerization of GDP-D-mannose into both GDP-L-galactose and GDP-L-gulose [PMID 12954627, 16413588].

Reaction steps:
1. GDP-β-L-gulose <=> GDP-α-D-mannose (EC 5.1.3; RXN-7771)
   no enzyme is linked to this step in the database
2. GDP-α-D-mannose <=> GDP-β-L-galactose (EC 5.1.3.18; RXN-1882)
   enzyme: GDP-D-mannose:GDP-L-gulose epimerase, encoded by THHALV10004408M.G

Genes (1): THHALV10004408M.G
